A KEGG organism pathway
Organism: Agromyces mangrovi Wang et al. 2018 (Prokaryotes > Bacteria > Actinomycetota > Agromyces)
Projected from a reference pathway through KEGG orthologs, so not all of it need apply to this organism.

[Reactions]
Sphingosine 1-phosphate => Ethanolamine phosphate. Sphingosine 1-phosphate <=> Ethanolamine phosphate + Hexadecenal (R06516, EC 4.1.2.27). Catalysed by sphinganine-1-phosphate aldolase: GCM10025877_03390.
Sphinganine 1-phosphate => Ethanolamine phosphate. Sphinganine 1-phosphate <=> Ethanolamine phosphate + Hexadecanal (R02464, EC 4.1.2.27). Catalysed by sphinganine-1-phosphate aldolase: GCM10025877_03390.
Digalactosylceramide => Galactosylceramide. Digalactosylceramide + H2O <=> Galactosylceramide + D-Galactose (R04019, EC 3.2.1.22). Catalysed by alpha-galactosidase: GCM10025877_02120.
Sulfatide => Galactosylceramide. Sulfatide + H2O <=> Galactosylceramide + Sulfate (R04856, EC 3.1.6.1). Catalysed by arylsulfatase: GCM10025877_08820, GCM10025877_18970.
Lactosylceramide => Glucosylceramide. Lactosylceramide + H2O <=> Glucosylceramide + D-Galactose (R03355, EC 3.2.1.23). Catalysed by beta-galactosidase: GCM10025877_08780, GCM10025877_16180, GCM10025877_33550.
Gangliotriaosylceramide-II3 sulfate => Lactosylceramide sulfate. Gangliotriaosylceramide-II3 sulfate + H2O <=> Lactosylceramide sulfate + N-Acetyl-D-galactosamine (R12963, EC 3.2.1.52). Catalysed by hexosaminidase: GCM10025877_06890.
Globoside => alpha-D-Galactosyl-(1->4)-beta-D-galactosyl-(1->4)-beta-D-glucosyl-(1<->1)-ceramide. alpha-D-Galactosyl-(1->4)-beta-D-galactosyl-(1->4)-beta-D-glucosyl-(1<->1)-ceramide + N-Acetyl-D-galactosamine <=> Globoside + H2O (R04184, EC 3.2.1.52). Catalysed by hexosaminidase: GCM10025877_06890.
alpha-D-Galactosyl-(1->4)-beta-D-galactosyl-(1->4)-beta-D-glucosyl-(1<->1)-ceramide => Lactosylceramide. alpha-D-Galactosyl-(1->4)-beta-D-galactosyl-(1->4)-beta-D-glucosyl-(1<->1)-ceramide + H2O <=> D-Galactose + Lactosylceramide (R03618, EC 3.2.1.22). Catalysed by alpha-galactosidase: GCM10025877_02120.
N-Acetyl-D-galactosaminyl-(N-acetylneuraminyl)-D-galactosyl-D-glucosylceramide => GM3. N-Acetyl-D-galactosaminyl-(N-acetylneuraminyl)-D-galactosyl-D-glucosylceramide + H2O <=> GM3 + N-Acetyl-D-galactosamine (R04586, EC 3.2.1.52). Catalysed by hexosaminidase: GCM10025877_06890.
GA2 => Lactosylceramide. GA2 + H2O <=> Lactosylceramide + N-Acetyl-D-galactosamine (R03492, EC 3.2.1.52). Catalysed by hexosaminidase: GCM10025877_06890.

The pathway described above: Sphingolipid metabolism - Agromyces mangrovi Wang et al. 2018
KEGG pathway amav00600
Class: Metabolism > Lipid metabolism
